A KEGG organism pathway
Organism: Nissabacter sp. SGAir0207 (Prokaryotes > Bacteria > Enterobacteria > Nissabacter)
The steps and any description are KEGG's general ones. This genome's genes are matched to them by orthology.

Interactions and regulation (reference wiring, genes placed by orthology)
  Key: -> activation, -| inhibition, => induced expression, =| repressed expression, --- binding, -+- dissociation, ..> indirect effect, -/- lost interaction, ... state change.
  C1N62_03830 [glrK] -> C1N62_03840 [glrR] (phosphorylation)
  C1N62_13720 [luxS] is linked to R-THMF (relation type not given)
  C1N62_02255 [rpfF] is linked to C1N62_02260 [gmr] via cis-2-Dodecenoic acid
  C1N62_01155 [crp] => C1N62_15745 [zur]

Genes
  C1N62_13720: S-ribosylhomocysteine lyase [K07173; EC 4.4.1.21]
  C1N62_01805: RNA chaperone Hfq [K03666]
  C1N62_08935: anthranilate synthase component I [K01657; EC 4.1.3.27]
  C1N62_08940: anthranilate synthase component II [K01658; EC 4.1.3.27]
  C1N62_09450: 3-deoxy-7-phosphoheptulonate synthase [K01626; EC 2.5.1.54]
  C1N62_11755: 3-deoxy-7-phosphoheptulonate synthase [K01626; EC 2.5.1.54]
  C1N62_13490: 3-deoxy-7-phosphoheptulonate synthase [K01626; EC 2.5.1.54]
  C1N62_03830: two-component sensor histidine kinase [K07711; EC 2.7.13.3]
  C1N62_03840: two-component system response regulator GlrR [K07715]
  C1N62_06490: flagellar transcriptional regulator FlhD [K02403]
  C1N62_06495: flagellar transcriptional regulator FlhC [K02402]
  C1N62_11980: two-component system response regulator KdpE [K07667]
  C1N62_05625: hypothetical protein [K20265]
  C1N62_16315: leucine ABC transporter subunit substrate-binding protein LivK [K01999]
  C1N62_20255: branched chain amino acid ABC transporter substrate-binding protein [K01999]
  C1N62_16310: high-affinity branched-chain amino acid ABC transporter permease LivH [K01997]
  C1N62_20260: branched-chain amino acid ABC transporter permease LivH [K01997]
  livM (C1N62_16305): high-affinity branched-chain amino acid ABC transporter permease LivM [K01998]
  C1N62_20265: branched-chain amino acid ABC transporter permease [K01998]
  livG (C1N62_16300): high-affinity branched-chain amino acid ABC transporter ATP-binding protein LivG [K01995]
  C1N62_16295: high-affinity branched-chain amino acid ABC transporter ATP-binding protein LivF [K01996]
  C1N62_20275: ABC transporter ATP-binding protein [K01996]
  C1N62_14720: transcriptional regulator RcsA [K07781]
  C1N62_05805: transcriptional regulator RcsA [K07781]
  C1N62_02255: enoyl-CoA hydratase [K13816]
  C1N62_02260: cyclic di-GMP phosphodiesterase [K14051; EC 3.1.4.52]
  C1N62_07720: long-chain-fatty-acid--CoA ligase FadD [K01897; EC 6.2.1.3]
  C1N62_01155: cAMP-activated global transcriptional regulator CRP [K10914]
  C1N62_15745: transcriptional regulator Zur [K09823]
  ribA (C1N62_08860): GTP cyclohydrolase II [K01497; EC 3.5.4.25]
  C1N62_12905: bifunctional diaminohydroxyphosphoribosylaminopyrimidine deaminase/5-amino-6-(5-phosphoribosylamino)uracil reductase RibD [K11752; EC 3.5.4.26, 1.1.1.193]
  C1N62_19060: EamA-like transporter family protein [K09936]
  C1N62_19065: hypothetical protein [K09936]
  C1N62_08385: RND transporter [K18139]
  C1N62_08400: transporter [K18139]
  C1N62_09035: oligopeptide ABC transporter substrate-binding protein OppA [K15580]
  C1N62_09040: oligopeptide ABC transporter substrate-binding protein OppA [K15580]
  C1N62_08045: oligopeptide ABC transporter substrate-binding protein OppA [K15580]
  C1N62_09030: oligopeptide ABC transporter permease OppB [K15581]
  C1N62_09025: oligopeptide ABC transporter permease OppC [K15582]
  oppD (C1N62_09020): ABC transporter ATP-binding protein [K15583]
  C1N62_09015: oligopeptide ABC transporter ATP-binding protein OppF [K10823]
  C1N62_10475: ABC transporter substrate-binding protein [K02035]
  C1N62_18720: peptide ABC transporter [K02035]
  C1N62_19095: ABC transporter substrate-binding protein [K02035]
  C1N62_19700: ABC transporter substrate-binding protein [K02035]
  C1N62_20985: hypothetical protein [K02035]
  C1N62_07365: ABC transporter substrate-binding protein [K02035]
  C1N62_18715: ABC transporter permease [K02033]
  C1N62_19090: ABC transporter permease [K02033]
  C1N62_19695: peptide ABC transporter permease [K02033]
  C1N62_20980: ABC transporter permease [K02033]
  C1N62_07360: peptide ABC transporter [K02033]
  C1N62_18710: peptide ABC transporter permease [K02034]
  C1N62_19690: peptide ABC transporter permease [K02034]
  C1N62_07355: diguanylate cyclase [K02034]
  C1N62_18705: ABC transporter ATP-binding protein [K02031]
  C1N62_19105: dipeptide/oligopeptide/nickel ABC transporter ATP-binding protein [K02031]
  C1N62_19685: peptide ABC transporter ATP-binding protein [K02031]
  C1N62_20975: hypothetical protein [K02031]
  C1N62_21210: dipeptide/oligopeptide/nickel ABC transporter ATP-binding protein [K02031]
  dppD (C1N62_07375): dipeptide ABC transporter ATP-binding protein DppD [K02031]
  C1N62_19100: ABC transporter ATP-binding protein [K02032]
  C1N62_19680: ABC transporter ATP-binding protein [K02032]
  C1N62_07370: oligopeptide ABC transporter ATP-binding protein [K02032]
  C1N62_17565: membrane protein insertase YidC [K03217]
  C1N62_16060: preprotein translocase subunit SecE [K03073]
  C1N62_02055: preprotein translocase subunit SecG [K03075]
  C1N62_01440: preprotein translocase subunit SecY [K03076]
  C1N62_12930: preprotein translocase subunit YajC [K03210]
  C1N62_14190: preprotein translocase subunit SecA [K03070; EC 7.4.2.8]
  C1N62_16340: signal recognition particle-docking protein FtsY [K03110]
  C1N62_16965: protein-export chaperone SecB [K03071]
  C1N62_13705: signal recognition particle protein [K03106; EC 3.6.5.4]

Name of this pathway: Quorum sensing - Nissabacter sp. SGAir0207
KEGG pathway nig02024
Class: Cellular Processes > Cellular community - prokaryotes

Quorum sensing (QS) is a regulatory system that allows bacteria to share information about cell density and adjust gene expression accordingly. All QS bacteria produce and release chemical signal molecules called autoinducers (AIs) that increase in concentration as a function of cell density. The most commonly studied AIs belong to one of the following three categories: acylated homoserine lactones, also referred to as AI-1, used by Gram-negative bacteria; peptide signals, used by Gram-positive bacteria; and AI-2, used by both Gram-negative and Gram-positive bacteria. QS can be divided into at least 4 steps: production of AIs by the bacterial cell; release of AIs, either actively or passively, into the surrounding environment; recognition of AIs by specific receptors; and leading to changes in gene regulation once they exceed a threshold concentration. The processes controlled by QS include virulence, competence, conjugation, antibiotic production, motility, sporulation, and biofilm formation.
